Carbohydrate-active enzymes of one genome, by CAZy family (locus or protein name [GenBank protein]).
GlycosylTransferases (GT) in 2 proteins

GT2 (2): CM9_00320 [AFQ02869.1]; CM9_01990 [AFQ03174.1]

The entry described above is Mycoplasma genitalium M2321.